One subsystem of AGORA2 Lactobacillus helveticus H10, a genome-scale metabolic model of Lactobacillus helveticus H10, version 2.01: 10 reactions and 3 genes.
Reactions are grouped by the subsystem they have in other AGORA2 strains.

- D-Erythrose 4-phosphate + H2O + Phosphoenolpyruvate => 2-Dehydro-3-deoxy-D-arabino-heptonate 7-phosphate + phosphate in the cytoplasm. 3-deoxy-D-arabino-heptulosonate 7-phosphate synthetase (EC 4.1.2.15), no gene assigned.
- 2-Dehydro-3-deoxy-D-arabino-heptonate 7-phosphate => 3-Dehydroquinate + phosphate in the cytoplasm. 3-dehydroquinate synthase (EC 4.2.3.4), no gene assigned.
- 3-Dehydroquinate => 3-Dehydroshikimate + H2O in the cytoplasm. 3-dehydroquinate dehydratase, irreversible (EC 4.2.1.10), no gene assigned.
- 3-Dehydroshikimate + H+ + NADPH <=> NADP+ + Shikimate in the cytoplasm. shikimate dehydrogenase (EC 1.1.1.25), no gene assigned.
- ATP + Shikimate => ADP + H+ + Shikimate 5-phosphate in the cytoplasm. shikimate kinase (EC 2.7.1.71), no gene assigned.
- Phosphoenolpyruvate + Shikimate 5-phosphate <=> 5-O-(1-Carboxyvinyl)-3-phosphoshikimate + phosphate in the cytoplasm. 3-phosphoshikimate 1-carboxyvinyltransferase (EC 2.5.1.19), no gene assigned.
- 5-O-(1-Carboxyvinyl)-3-phosphoshikimate => chorismate + phosphate in the cytoplasm. chorismate synthase (EC 4.2.3.5), no gene assigned.
- trans-4-coumarate + H+ <=> 4-Vinylphenol + CO2 in the cytoplasm. phenylacrylic acid decarboxylase, encoded by WP_014564161.1.
- H+ + keto-phenylpyruvate => CO2 + phenylacetaldehyde in the cytoplasm. Phenylpyruvate decarboxylase, encoded by WP_014564161.1.
- H+ + L-phenylalanine => CO2 + 2-phenylethanamine in the cytoplasm. L-Phenylalanine Carboxy-Lyase (EC 4.1.1.28, 4.1.1.53), encoded by WP_014563555.1 or LBHH_RS05235.

Subsystem: Phenylalanine metabolism